One subsystem of 1853130.6 (emmamglass/ProbioticsAndWomensHealth), a genome-scale metabolic model of Pseudomonas silesiensis: 19 reactions and 30 genes.
The model file names no subsystems; reactions are grouped by the subsystem or pathway that their identifiers have in BiGG, VMH, KEGG or MetaCyc, so a group may be only a fragment of its pathway.
The model names genes by KEGG entries, such as care:LT85_3072. These are probably homologs, not this organism's own genes.

- L-Fucose + NAD <=> L-Fucono-1,5-lactone + NADH + H+ in the cytosol. L-fucose:NAD+ 1-oxidoreductase (EC 1.1.1.122), encoded by care:LT85_3072 or bri:FDF13_08190 or hadh:FRZ61_39140 or psil:PMA3_10780.
- L-Fuculose1-phosphate <=> Glycerone-phosphate + L-Lactaldehyde in the cytosol. L-Fuculose-1-Phosphate Lactaldehyde-Lyase (EC 4.1.2.17), encoded by hvn:EI420_05955.
- D-fructose-1-phosphate <=> Glycerone-phosphate + D-Glyceraldehyde in the cytosol. D-Fructose 1-phosphate D-glyceraldehyde-3-phosphate-lyase (EC 4.1.2.13), encoded by psil:PMA3_28170.
- D-Mannose1-phosphate + GTP => PPi + GDP-mannose in the cytosol. Mannose-1-Phosphate Guanylyltransferase (EC 2.7.7.13), encoded by nio:NITINOP_3384 or psil:PMA3_24640.
- GDP-mannose + H2O + 2 NAD <=> GDP-D-mannuronate + 2 NADH + 3 H+ in the cytosol. GDP-D-mannose:NAD+ 6-oxidoreductase (EC 1.1.1.132), encoded by psil:PMA3_24585.
- D-Mannitol + NAD <=> NADH + H+ + D-Fructose in the cytosol. D-Mannitol:NAD+ 2-oxidoreductase (EC 1.1.1.11, 1.1.1.124, 1.1.1.138), encoded by psil:PMA3_13365 or psts:E05_23030.
- Levan + H2O <=> D-Fructose in the cytosol. beta-D-Fructan fructohydrolase (EC 3.2.1.80), encoded by marf:CJ739_2575.
- ATP + D-Fructose <=> ADP + H+ + 6-O-phosphonato-beta-D-fructofuranose in the cytosol. ATP:D-fructose 6-phosphotransferase (EC 2.7.1.1, 2.7.1.4), encoded by psil:PMA3_10445 or psil:PMA3_18205.
- D-mannose-6-phosphate <=> 6-O-phosphonato-beta-D-fructofuranose in the cytosol. D-mannose-6-phosphate aldose-ketose-isomerase (EC 5.3.1.8), encoded by psil:PMA3_24640 or bxe:Bxe_A3713.
- D-Fructose + Protein N-pros-phosphohistidine <=> D-fructose-1-phosphate + Protein histidine in the cytosol. Protein-N(pai)-phosphohistidine:sugar N(pai)-phosphotransferase (EC 2.7.1.69), encoded by psil:PMA3_25395 or mro:MROS_0370.
- ATP + D-Fructose <=> D-fructose-1-phosphate + ADP + H+ in the cytosol. ATP:D-fructose 1-phosphotransferase (EC 2.7.1.3), encoded by ghl:GM160_00165.
- ATP + D-fructose-1-phosphate <=> ADP + H+ + D-fructose-1,6-bisphosphate in the cytosol. Fructose-1-Phosphate Kinase (EC 2.7.1.56), encoded by psil:PMA3_25400.
- beta-D-Mannose + Protein N-pros-phosphohistidine <=> D-mannose-6-phosphate + Protein histidine in the cytosol. Protein-N(pai)-phosphohistidine:sugar N(pai)-phosphotransferase (EC 2.7.1.69), encoded by lzh:D1B17_12095 or lalw:BTM29_03550 or lpq:AF91_15385.
- D-Mannose1-phosphate <=> D-mannose-6-phosphate in the cytosol. D-Mannose 6-phosphate 1,6-phosphomutase (EC 5.4.2.8), encoded by psil:PMA3_29490.
- D-Mannitol + Protein N-pros-phosphohistidine <=> 1-O-phosphonato-D-mannitol + Protein histidine in the cytosol. Protein-N(pai)-phosphohistidine:sugar N(pai)-phosphotransferase (EC 2.7.1.69), encoded by dat:HRM2_08670.
- Sorbitol + NAD <=> NADH + H+ + D-Fructose in the cytosol. D-Glucitol:NAD+ 2-oxidoreductase (EC 1.1.1.124, 1.1.1.138, 1.1.1.14), encoded by psil:PMA3_16775.
- L-Rhamnonate => 2-Dehydro-3-deoxy-L-rhamnonate + H2O in the cytosol. L-Rhamnonate hydro-lyase (EC 4.2.1.90), encoded by psil:PMA3_22190 or psil:PMA3_10155.
- D-Allose 6-phosphate <=> Allulose 6-phosphate in the cytosol. D-Allose-6-Phosphate Aldose-Ketose-Isomerase (EC 5.3.1.-), encoded by pcay:FRD00_24375 or dfg:B0537_15720.
- L-Fuconate => 2-Dehydro-3-deoxy-L-fuconate + H2O in the cytosol. L-Fuconate hydro-lyase (EC 4.2.1.68), encoded by psil:PMA3_19300.

Subsystem: Fructose and mannose metabolism